# Viral life cycle - HIV-1 - Dipodomys spectabilis (banner-tailed kangaroo rat)
KEGG pathway dsp03250
Organism: Dipodomys spectabilis (banner-tailed kangaroo rat) (Eukaryotes > Animals > Mammals > Rodents)
Genes are placed on KEGG's reference pathway by orthology. The organism may not use every step.
Class: Genetic Information Processing > Information processing in viruses

## Interactions and regulation (reference wiring, genes placed by orthology)
Hgs binds Tsg101.
Ppia/122098406 [PPIA]/122126119 [PPIA] binds Tnpo3.
Tnpo3 binds Cpsf7/Cpsf6.
Cpsf7/Cpsf6 binds Tnpo3.
Tnpo3 binds Ppia/122098406 [PPIA]/122126119 [PPIA].
Ran binds Xpo1.
Aff4 binds Cdk9, Ccnt1/Ccnt2, Ell/Ell3/Ell2 and Mllt3/Mllt1.
Cdk9 phosphorylates Nelfa/Nelfb/Nelfcd and Supt4h1/Supt5h/122117488 [SUPT4H1].

## Genes
Furin (122099997): furin [K01349; EC 3.4.21.75]
Cdk9 (122109051): cyclin-dependent kinase 9 [K02211; EC 2.7.11.22, 2.7.11.23]
122098406: peptidyl-prolyl cis-trans isomerase A [K03767; EC 5.2.1.8]
122126119: peptidyl-prolyl cis-trans isomerase A-like [K03767; EC 5.2.1.8]
Ppia (122128066): peptidyl-prolyl cis-trans isomerase A [K03767; EC 5.2.1.8]
122095631: C-C chemokine receptor type 5-like [K04180]
Cxcr4 (122110827): C-X-C chemokine receptor type 4 [K04189]
Ep300 (122123534): histone acetyltransferase p300 [K04498; EC 2.3.1.48]
Crebbp (122123684): CREB-binding protein isoform X1 [K04498; EC 2.3.1.48]
122095234: LOW QUALITY PROTEIN: histone acetyltransferase KAT2B-like [K06062; EC 2.3.1.48]
122102662: LOW QUALITY PROTEIN: histone acetyltransferase KAT2B-like [K06062; EC 2.3.1.48]
Kat2a (122103403): histone acetyltransferase KAT2A isoform X1 [K06062; EC 2.3.1.48]
Kat2b (122107976): histone acetyltransferase KAT2B [K06062; EC 2.3.1.48]
122121915: LOW QUALITY PROTEIN: histone acetyltransferase KAT2B-like [K06062; EC 2.3.1.48]
Cd4 (122101946): T-cell surface glycoprotein CD4 [K06454]
Ran (122101938): GTP-binding nuclear protein Ran [K07936]
Pin1 (122119779): peptidyl-prolyl cis-trans isomerase NIMA-interacting 1 [K09578; EC 5.2.1.8]
Map1s (122100899): microtubule-associated protein 1S [K10429]
Map1a (122114703): microtubule-associated protein 1A [K10429]
Map1b (122117087): microtubule-associated protein 1B [K10429]
122114846: LOW QUALITY PROTEIN: tripartite motif-containing protein 5-like [K10648; EC 2.3.2.27]
122114953: tripartite motif-containing protein 5-like isoform X1 [K10648; EC 2.3.2.27]
122114980: tripartite motif-containing protein 5-like [K10648; EC 2.3.2.27]
122114988: tripartite motif-containing protein 5-like [K10648; EC 2.3.2.27]
Smarcb1 (122095858): SWI/SNF-related matrix-associated actin-dependent regulator of chromatin subfamily B member 1 isoform X1 [K11648]
Ranbp2 (122121203): E3 SUMO-protein ligase RanBP2 isoform X1 [K12172; EC 2.3.2.-]
Hgs (122099398): hepatocyte growth factor-regulated tyrosine kinase substrate isoform X1 [K12182]
Tsg101 (122117645): tumor susceptibility gene 101 protein [K12183]
Chmp4a (122113412): charged multivesicular body protein 4a isoform X1 [K12194]
Chmp4b (122120434): charged multivesicular body protein 4b [K12194]
Chmp6 (122099363): charged multivesicular body protein 6 [K12195]
Vps4b (122119435): vacuolar protein sorting-associated protein 4B [K12196]
Vps4a (122126191): vacuolar protein sorting-associated protein 4A [K12196]
Pdcd6ip (122096126): programmed cell death 6-interacting protein isoform X1 [K12200]
Xpo1 (122117430): exportin-1 [K14290]
Nup153 (122106966): nuclear pore complex protein Nup153 isoform X1 [K14296]
Cpsf7 (122104665): cleavage and polyadenylation specificity factor subunit 7 isoform X1 [K14398]
Cpsf6 (122124397): cleavage and polyadenylation specificity factor subunit 6 isoform X1 [K14398]
122117488: transcription elongation factor SPT4 [K15171]
Supt4h1 (122119580): transcription elongation factor SPT4 [K15171]
Supt5h (122097372): transcription elongation factor SPT5 [K15172]
Nelfa (122100671): negative elongation factor A [K15179]
Nelfb (122102568): negative elongation factor B [K15180]
Nelfcd (122124609): negative elongation factor C/D [K15181]
Ell (122100892): RNA polymerase II elongation factor ELL [K15183]
Ell3 (122114340): RNA polymerase II elongation factor ELL [K15183]
Ell2 (122117114): RNA polymerase II elongation factor ELL [K15183]
Aff4 (122115364): AF4/FMR2 family member 4 [K15185]
Mllt3 (122118968): protein AF-9 isoform X1 [K15187]
Mllt1 (122122809): protein ENL [K15187]
Ccnt1 (122106349): cyclin T [K15188]
Ccnt2 (122110791): cyclin T [K15188]
Tnpo3 (122121888): transportin-3 [K15436]
Bicd1 (122106338): protein bicaudal D [K18739]
Bicd2 (122113596): protein bicaudal D [K18739]
122123553: C->U-editing enzyme APOBEC3 [K18750; EC 3.5.4.-]
Samhd1 (122120180): deoxynucleoside triphosphate triphosphohydrolase SAMHD1 isoform X1 [K22544; EC 3.1.5.-]
Psip1 (122118935): PC4 and SFRS1-interacting protein [K25057]
Serinc5 (122117299): serine incorporator 5 [K25655]
Serinc3 (122120545): serine incorporator 3 [K25661]
Fez1 (122104184): fasciculation and elongation protein zeta-1 [K25663]
Mdfic (122121759): MyoD family inhibitor domain-containing protein [K27688]
